Glycolysis in Weissella minor

Class: Carbohydrate degradation. Proteins placed by automatic annotation (unreviewed entries).

Sub-pathway: D-glyceraldehyde 3-phosphate and glycerone phosphate from D-glucose
Step 2 of 4: glucose-6-phosphate isomerase (EC 5.3.1.9). Genes: pgi (IV67_GL000782, A0A0R2JPS3)
  alpha-D-glucose 6-phosphate = beta-D-fructose 6-phosphate [RHEA:11816]

Sub-pathway: D-glyceraldehyde 3-phosphate from glycerone phosphate
Step 1 of 1: triose-phosphate isomerase (EC 5.3.1.1). Genes: IV67_GL001398 (A0A0R2JKE1)
  D-glyceraldehyde 3-phosphate = dihydroxyacetone phosphate [RHEA:18585]

Sub-pathway: pyruvate from D-glyceraldehyde 3-phosphate
Step 2 of 5: phosphoglycerate kinase (EC 2.7.2.3). Genes: pgk (IV67_GL000011, A0A0R2JRK5)
  (2R)-3-phosphoglycerate + ATP = (2R)-3-phospho-glyceroyl phosphate + ADP [RHEA:14801]
Step 3 of 5: phosphoglycerate mutase (2,3-diphosphoglycerate-dependent) (EC 5.4.2.11); phosphoglycerate mutase (2,3-diphosphoglycerate-independent) (EC 5.4.2.12). Genes: gpmA (IV67_GL001755, A0A0R2JPR4)
  (2R)-2-phosphoglycerate = (2R)-3-phosphoglycerate [RHEA:15901]
Step 4 of 5: phosphopyruvate hydratase (EC 4.2.1.11). Genes: eno (IV67_GL001397, A0A0R2JKH3)
  (2R)-2-phosphoglycerate = phosphoenolpyruvate + H2O [RHEA:10164]
Step 5 of 5: pyruvate kinase (EC 2.7.1.40). Genes: IV67_GL000832 (A0A0R2JFW5)
  pyruvate + ATP = phosphoenolpyruvate + ADP + H(+) [RHEA:18157]
